A KEGG organism pathway
Organism: Drosophila sechellia (Eukaryotes > Animals > Insects > Diptera)
Derived from the reference map by orthology, which does not show that the pathway is active here.

Reaction sequence 1
Step 1: L-Leucine <=> 4-Methyl-2-oxopentanoate. L-Leucine + 2-Oxoglutarate <=> 4-Methyl-2-oxopentanoate + L-Glutamate (R01090, EC 2.6.1.42). Catalysed by branched-chain amino acid aminotransferase: Bcat (6618675).
Step 2: 4-Methyl-2-oxopentanoate + Enzyme N6-(lipoyl)lysine => [Dihydrolipoyllysine-residue (2-methylpropanoyl)transferase] S-(3-methylbutanoyl)dihydrolipoyllysine. 4-Methyl-2-oxopentanoate + Thiamin diphosphate <=> 3-Methyl-1-hydroxybutyl-ThPP + CO2 (R07601, EC 1.2.4.4). Catalysed by 2-oxoisovalerate dehydrogenase E1 component subunit alpha: BckdhA (6607094); 2-oxoisovalerate dehydrogenase E1 component subunit beta: BckdhB (6620766). Then: 3-Methyl-1-hydroxybutyl-ThPP + Enzyme N6-(lipoyl)lysine <=> [Dihydrolipoyllysine-residue (2-methylpropanoyl)transferase] S-(3-methylbutanoyl)dihydrolipoyllysine + Thiamin diphosphate (R07602, EC 1.2.4.4). Catalysed by 2-oxoisovalerate dehydrogenase E1 component subunit alpha: BckdhA; 2-oxoisovalerate dehydrogenase E1 component subunit beta: BckdhB.
Step 3: [Dihydrolipoyllysine-residue (2-methylpropanoyl)transferase] S-(3-methylbutanoyl)dihydrolipoyllysine => 3-Methylbutanoyl-CoA + Enzyme N6-(dihydrolipoyl)lysine. 3-Methylbutanoyl-CoA + Enzyme N6-(dihydrolipoyl)lysine <=> CoA + [Dihydrolipoyllysine-residue (2-methylpropanoyl)transferase] S-(3-methylbutanoyl)dihydrolipoyllysine (R04097, EC 2.3.1.168). Catalysed by 2-oxoisovalerate dehydrogenase E2 component (dihydrolipoyl transacylase): Dbct (6619592).
Step 4: Enzyme N6-(dihydrolipoyl)lysine => Enzyme N6-(lipoyl)lysine. Enzyme N6-(dihydrolipoyl)lysine + NAD+ <=> Enzyme N6-(lipoyl)lysine + NADH + H+ (R07618, EC 1.8.1.4). Catalysed by dihydrolipoyl dehydrogenase: 6606140.
Step 5: From the product of step 3: 3-Methylbutanoyl-CoA => 3-Methylcrotonyl-CoA. 3-Methylbutanoyl-CoA + FAD <=> 3-Methylcrotonyl-CoA + FADH2 (R04095, EC 1.3.8.4, 1.3.8.7). Catalysed by acyl-CoA dehydrogenase: Mcad (6604766); isovaleryl-CoA dehydrogenase: 6604898.
Step 6: 3-Methylcrotonyl-CoA => 3-Methylglutaconyl-CoA. ATP + 3-Methylcrotonyl-CoA + HCO3- <=> ADP + Orthophosphate + 3-Methylglutaconyl-CoA (R04138, EC 6.4.1.4). Catalysed by 3-methylcrotonyl-CoA carboxylase alpha subunit: Mccc1 (6619532); 3-methylcrotonyl-CoA carboxylase beta subunit: Mccc2 (6607887).
Step 7: 3-Methylglutaconyl-CoA <=> (S)-3-Hydroxy-3-methylglutaryl-CoA. (S)-3-Hydroxy-3-methylglutaryl-CoA <=> 3-Methylglutaconyl-CoA + H2O (R02085, EC 4.2.1.18). Catalysed by methylglutaconyl-CoA hydratase: 6608882.
Step 8: (S)-3-Hydroxy-3-methylglutaryl-CoA => Acetoacetate. (S)-3-Hydroxy-3-methylglutaryl-CoA <=> Acetyl-CoA + Acetoacetate (R01360, EC 4.1.3.4). Catalysed by hydroxymethylglutaryl-CoA lyase: Hmgcl (6611475).

Further reactions
* 3-Methyl-2-oxobutanoic acid + Thiamin diphosphate => 2-Methyl-1-hydroxypropyl-ThPP. 3-Methyl-2-oxobutanoic acid + Thiamin diphosphate <=> 2-Methyl-1-hydroxypropyl-ThPP + CO2 (R07599, EC 1.2.4.4). Catalysed by 2-oxoisovalerate dehydrogenase E1 component subunit alpha: BckdhA; 2-oxoisovalerate dehydrogenase E1 component subunit beta: BckdhB.
* 2-Methyl-1-hydroxypropyl-ThPP + Enzyme N6-(lipoyl)lysine <=> [Dihydrolipoyllysine-residue (2-methylpropanoyl)transferase] S-(2-methylpropanoyl)dihydrolipoyllysine + Thiamin diphosphate (R07600, EC 1.2.4.4). Catalysed by 2-oxoisovalerate dehydrogenase E1 component subunit alpha: BckdhA; 2-oxoisovalerate dehydrogenase E1 component subunit beta: BckdhB.
* (S)-3-Methyl-2-oxopentanoic acid + Thiamin diphosphate => 2-Methyl-1-hydroxybutyl-ThPP. (S)-3-Methyl-2-oxopentanoic acid + Thiamin diphosphate <=> 2-Methyl-1-hydroxybutyl-ThPP + CO2 (R07603, EC 1.2.4.4). Catalysed by 2-oxoisovalerate dehydrogenase E1 component subunit alpha: BckdhA; 2-oxoisovalerate dehydrogenase E1 component subunit beta: BckdhB.
* Enzyme N6-(lipoyl)lysine + 2-Methyl-1-hydroxybutyl-ThPP => [Dihydrolipoyllysine-residue (2-methylpropanoyl)transferase] S-(2-methylbutanoyl)dihydrolipoyllysine + Thiamin diphosphate. 2-Methyl-1-hydroxybutyl-ThPP + Enzyme N6-(lipoyl)lysine <=> [Dihydrolipoyllysine-residue (2-methylpropanoyl)transferase] S-(2-methylbutanoyl)dihydrolipoyllysine + Thiamin diphosphate (R07604, EC 1.2.4.4). Catalysed by 2-oxoisovalerate dehydrogenase E1 component subunit alpha: BckdhA; 2-oxoisovalerate dehydrogenase E1 component subunit beta: BckdhB.
* [Dihydrolipoyllysine-residue (2-methylpropanoyl)transferase] S-(2-methylbutanoyl)dihydrolipoyllysine => (S)-2-Methylbutanoyl-CoA + Enzyme N6-(dihydrolipoyl)lysine. (S)-2-Methylbutanoyl-CoA + Enzyme N6-(dihydrolipoyl)lysine <=> CoA + [Dihydrolipoyllysine-residue (2-methylpropanoyl)transferase] S-(2-methylbutanoyl)dihydrolipoyllysine (R03174, EC 2.3.1.168). Catalysed by 2-oxoisovalerate dehydrogenase E2 component (dihydrolipoyl transacylase): Dbct.
* (S)-2-Methylbutanoyl-CoA => 2-Methylbut-2-enoyl-CoA. (S)-2-Methylbutanoyl-CoA + Acceptor <=> 2-Methylbut-2-enoyl-CoA + Reduced acceptor (R03172, EC 1.3.8.1, 1.3.8.5, 1.3.8.7). Catalysed by butyryl-CoA dehydrogenase: 116801500, 6606716, 6619028, Arc42 (6621004); acyl-CoA dehydrogenase: Mcad; short-chain 2-methylacyl-CoA dehydrogenase: 6618359.
* 2-Methylbut-2-enoyl-CoA => (2S,3S)-3-Hydroxy-2-methylbutanoyl-CoA. (2S,3S)-3-Hydroxy-2-methylbutanoyl-CoA <=> 2-Methylbut-2-enoyl-CoA + H2O (R04204, EC 4.2.1.17). Catalysed by enoyl-CoA hydratase: Echs1 (6609058); enoyl-CoA hydratase / long-chain 3-hydroxyacyl-CoA dehydrogenase: Mtpalpha (6611826).
* (2S,3S)-3-Hydroxy-2-methylbutanoyl-CoA <=> 2-Methylacetoacetyl-CoA. (2S,3S)-3-Hydroxy-2-methylbutanoyl-CoA + NAD+ <=> 2-Methylacetoacetyl-CoA + NADH + H+ (R04203, EC 1.1.1.178, 1.1.1.35). Catalysed by 3-hydroxyacyl-CoA dehydrogenase / 3-hydroxy-2-methylbutyryl-CoA dehydrogenase: scu (6614820).
* 2-Methylacetoacetyl-CoA => Propanoyl-CoA + Acetyl-CoA. Propanoyl-CoA + Acetyl-CoA <=> CoA + 2-Methylacetoacetyl-CoA (R00927, EC 2.3.1.16). Catalysed by acetyl-CoA acyltransferase 2: yip2 (6611877); acetyl-CoA acyltransferase: Mtpbeta (6615789).
* Acetyl-CoA <=> Acetoacetyl-CoA. 2 Acetyl-CoA <=> CoA + Acetoacetyl-CoA (R00238, EC 2.3.1.16, 2.3.1.9). Catalysed by acetyl-CoA C-acetyltransferase: Acat2 (6610296), Acat1 (6620246); acetyl-CoA acyltransferase 2: yip2; acetyl-CoA acyltransferase: Mtpbeta.
* Acetyl-CoA + Acetoacetyl-CoA => (S)-3-Hydroxy-3-methylglutaryl-CoA. (S)-3-Hydroxy-3-methylglutaryl-CoA + CoA <=> Acetyl-CoA + H2O + Acetoacetyl-CoA (R01978, EC 2.3.3.10). Catalysed by hydroxymethylglutaryl-CoA synthase: Hmgs (6609434).
* [Dihydrolipoyllysine-residue (2-methylpropanoyl)transferase] S-(2-methylpropanoyl)dihydrolipoyllysine => 2-Methylpropanoyl-CoA + Enzyme N6-(dihydrolipoyl)lysine. 2-Methylpropanoyl-CoA + Enzyme N6-(dihydrolipoyl)lysine <=> CoA + [Dihydrolipoyllysine-residue (2-methylpropanoyl)transferase] S-(2-methylpropanoyl)dihydrolipoyllysine (R02662, EC 2.3.1.168). Catalysed by 2-oxoisovalerate dehydrogenase E2 component (dihydrolipoyl transacylase): Dbct.
* 2-Methylpropanoyl-CoA => 2-Methylprop-2-enoyl-CoA. 2-Methylpropanoyl-CoA + Acceptor <=> 2-Methylprop-2-enoyl-CoA + Reduced acceptor (R02661, EC 1.3.8.1, 1.3.8.5, 1.3.8.7). Catalysed by butyryl-CoA dehydrogenase: 116801500, 6606716, 6619028, Arc42; acyl-CoA dehydrogenase: Mcad; short-chain 2-methylacyl-CoA dehydrogenase: 6618359.
* 2-Methylprop-2-enoyl-CoA => (S)-3-Hydroxyisobutyryl-CoA. 2-Methylprop-2-enoyl-CoA + H2O <=> (S)-3-Hydroxyisobutyryl-CoA (R04224, EC 4.2.1.17). Catalysed by enoyl-CoA hydratase: Echs1; enoyl-CoA hydratase / long-chain 3-hydroxyacyl-CoA dehydrogenase: Mtpalpha.
* (S)-3-Hydroxyisobutyryl-CoA => (S)-3-Hydroxyisobutyrate. (S)-3-Hydroxyisobutyryl-CoA + H2O <=> CoA + (S)-3-Hydroxyisobutyrate (R05064, EC 3.1.2.4). Catalysed by 3-hydroxyisobutyryl-CoA hydrolase: Hibch (6606268).
* (S)-3-Hydroxyisobutyrate <=> (S)-Methylmalonate semialdehyde. (S)-3-Hydroxyisobutyrate + NAD+ <=> (S)-Methylmalonate semialdehyde + NADH + H+ (R05066, EC 1.1.1.31). Catalysed by 3-hydroxyisobutyrate/3-hydroxypropionate dehydrogenase: 6609855.
* (S)-Methylmalonate semialdehyde => Methylmalonate. (S)-Methylmalonate semialdehyde + NAD+ + H2O <=> Methylmalonate + NADH + H+ (R03869, EC 1.2.1.3). Catalysed by aldehyde dehydrogenase (NAD+): Aldh (6611805), 6617108; aldehyde dehydrogenase family 7 member A1: Aldh7A1 (6618402).
* Methylmalonate => (R)-Methylmalonyl-CoA. Methylmalonate + CoA + ATP <=> (R)-Methylmalonyl-CoA + AMP + Diphosphate (R03383, EC 6.2.1.-). Catalysed by malonyl-CoA/methylmalonyl-CoA synthetase: Acsf3 (6618977).
* 3-Methylcrotonyl-CoA <=> 3-Hydroxyisovaleryl-CoA. 3-Hydroxyisovaleryl-CoA <=> 3-Methylcrotonyl-CoA + H2O (R04137, EC 4.2.1.17). Catalysed by enoyl-CoA hydratase: Echs1; enoyl-CoA hydratase / long-chain 3-hydroxyacyl-CoA dehydrogenase: Mtpalpha.
* Acetoacetate <=> Acetoacetyl-CoA. Succinyl-CoA + Acetoacetate <=> Succinate + Acetoacetyl-CoA (R00410, EC 2.8.3.5). Catalysed by 3-oxoacid CoA-transferase: SCOT (6610434).
* L-Valine <=> 3-Methyl-2-oxobutanoic acid. L-Valine + 2-Oxoglutarate <=> 3-Methyl-2-oxobutanoic acid + L-Glutamate (R01214, EC 2.6.1.42). Catalysed by branched-chain amino acid aminotransferase: Bcat.
* (R)-3-Amino-2-methylpropanoate <=> 2-Methyl-3-oxopropanoate. (R)-3-Amino-2-methylpropanoate + Pyruvate <=> 2-Methyl-3-oxopropanoate + L-Alanine (R02050, EC 2.6.1.40). Catalysed by alanine-glyoxylate transaminase / (R)-3-amino-2-methylpropionate-pyruvate transaminase: 6616589.
* 2-Methyl-3-oxopropanoate => Propanoyl-CoA. 2-Methyl-3-oxopropanoate + CoA + NAD+ <=> Propanoyl-CoA + CO2 + NADH + H+ (R00922, EC 1.2.1.27). Catalysed by malonate-semialdehyde dehydrogenase (acetylating) / methylmalonate-semialdehyde dehydrogenase: 6615866.
* L-Isoleucine <=> (S)-3-Methyl-2-oxopentanoic acid. L-Isoleucine + 2-Oxoglutarate <=> (S)-3-Methyl-2-oxopentanoic acid + L-Glutamate (R02199, EC 2.6.1.42). Catalysed by branched-chain amino acid aminotransferase: Bcat.
* L-3-Aminoisobutanoate <=> (S)-Methylmalonate semialdehyde. L-3-Aminoisobutanoate + 2-Oxoglutarate <=> (S)-Methylmalonate semialdehyde + L-Glutamate (R04188, EC 2.6.1.22). Catalysed by 4-aminobutyrate aminotransferase / (S)-3-amino-2-methylpropionate transaminase: Gabat (6619437).

The pathway described above: Valine, leucine and isoleucine degradation - Drosophila sechellia
KEGG pathway dse00280
Class: Metabolism > Amino acid metabolism

Modules complete in this genome
* Leucine degradation, leucine => acetoacetate + acetyl-CoA (M00036)
